MapMan bin: Cellular respiration > oxidative phosphorylation > ATP synthase complex > peripheral MF1 subcomplex > subunit gamma
Species: Amborella trichopoda
Database: MapMan bin assignment (PLAZA 5.0)
Identifier: 2.4.6.2.3
Parent bin: Cellular respiration > oxidative phosphorylation > ATP synthase complex > peripheral MF1 subcomplex

Genes assigned to this bin (1):
- ATR0730G108
